starch and sucrose metabolic pathway
Heterocephalus glaber, Rat Genome Database Pathway Ontology annotations

Those metabolic reactions involved in the synthesis, utilization and/or degradation of starch and sucrose, as depicted in the KEGG diagram. Starch is a polysaccharide produced by all green plants and is an important carbohydrate in the human diet. Sucrose, or the table sugar is a disaccharide of glucose and fructose that is produced by plants and cyanobacteria.

Identifier: PW:0000151
Parent terms: is a carbohydrate metabolic pathway
Evidence codes: ISO sequence orthology

Genes annotated directly: ISO from SMPDB (14):
Agl, Gbe1, Gck, Gpi, Gusb, Gys2, Hk2, LOC101711183, Pgm1, Pgm2l1, Pygl, Si, Ugdh, Ugp2
